# Sulfur relay system - Stutzerimonas stutzeri CCUG 29243
KEGG pathway psc04122
Organism: Stutzerimonas stutzeri CCUG 29243 (Prokaryotes > Bacteria > other Gammaproteobacteria > Stutzerimonas)
Derived from the reference map by orthology, which does not show that the pathway is active here.
Class: Genetic Information Processing > Folding, sorting and degradation

Ubiquitin and ubiquitin-like proteins (Ubls) are signalling messengers that control many cellular functions, such as cell proliferation, apoptosis, and DNA repair. It is suggested that Ub-protein modification evolved from prokaryotic sulfurtransfer systems. Molybdenum cofactor (Moco) and thiamin are sulfur-containing cofactors whose biosynthesis includes a key sulfur transfer step that uses unique sulfur carrier proteins, MoaD and ThiS. Ubiquitin, MoaD, and ThiS are all structurally related proteins whose C-termini are activated through adenylation by homologous E1-like enzymes. s2T biosynthesis may share similar chemistry with Moco and thiamin synthesis. In Saccharomyces cerevisiae, Urm1 and Uba4 function as part of a ubl protein conjugation system, though they have sequence homology to bacterial sulfur-transfer enzymes and the ability to function in sulfur transfer.

Interactions and regulation (reference wiring, genes placed by orthology):
  A458_05435 [iscS] activates A458_02515 [TST]/A458_07265 [TST].
  A458_05435 [iscS] activates A458_11595 [tusA]/A458_14640 [tusA].
  A458_11595 [tusA]/A458_14640 [tusA] activates A458_10875 [tusD].
  A458_10875 [tusD] activates A458_10880 [tusC] and A458_10890 [tusE].
  A458_10890 [tusE] activates mnmA by binding.
  A458_15895 [moaD] binds A458_04765 [moeB].
  A458_15895 [moaD] activates A458_15890 [MOCS2B].
  A458_05435 [iscS] activates A458_04765 [moeB].
  A458_10885 [tusB] activates A458_10880 [tusC].
  A458_05435 [iscS] activates A458_19655 [thiI].

Genes:
  A458_05435: cysteine desulfurase [K04487; EC 2.8.1.7]
  A458_02515: thiosulfate sulfurtransferase [K01011; EC 2.8.1.1, 2.8.1.2]
  A458_07265: 3-mercaptopyruvate sulfurtransferase [K01011; EC 2.8.1.1, 2.8.1.2]
  A458_11595: sulfur transfer protein SirA [K04085; EC 2.8.1.-]
  A458_14640: SirA domain-containing protein [K04085; EC 2.8.1.-]
  A458_10885: hypothetical protein [K07237]
  A458_10880: sulfur relay protein TusC [K07236]
  A458_10875: hypothetical protein [K07235; EC 2.8.1.-]
  [EC:2.8.1.-]
  A458_10890: dissimilatory sulfite reductase (desulfoviridin) subunit gamma [K11179; EC 2.8.1.-]
  mnmA (A458_09265): tRNA-specific 2-thiouridylase MnmA [K00566; EC 2.8.1.13]
  A458_15890: molybdenum cofactor biosynthesis protein E [K03635; EC 2.8.1.12]
  A458_11555: molybdenum cofactor biosynthesis protein
  moaA (A458_17300): molybdenum cofactor biosynthesis protein
  A458_15895: molybdopterin converting factor, small subunit [K03636]
  A458_04765: molybdopterin biosynthesis protein MoeB [K21029; EC 2.7.7.80]
  moaC (A458_15900): molybdenum cofactor biosynthesis protein MoaC [K03637; EC 4.6.1.17]
  A458_17295: molybdopterin biosynthetic protein B2 [K03638; EC 2.7.7.75]
  A458_19655: tRNA s(4)U8 sulfurtransferase [K03151; EC 2.8.1.4]
  A458_01400: thiamine biosynthesis protein ThiS [K03154]
